Chloroalkane and chloroalkene degradation - Bacillus mojavensis
KEGG pathway bmoj00625
Organism: Bacillus mojavensis (Prokaryotes > Bacteria > Bacilli > Bacillus)
Genes are placed on KEGG's reference pathway by orthology. The organism may not use every step.
Class: Metabolism > Xenobiotics biodegradation and metabolism

## Reactions
* Formaldehyde => Formate. Formaldehyde + NAD+ + H2O <=> Formate + NADH + H+ (R00604, EC 1.2.1.46). Catalysed by glutathione-independent formaldehyde dehydrogenase: yycR (HC660_39370).
* Chloroacetaldehyde => Chloroacetic acid. Chloroacetaldehyde + NAD+ + H2O <=> Chloroacetic acid + NADH + H+ (R05286, EC 1.2.1.3). Catalysed by aldehyde dehydrogenase (NAD+): dhaS (HC660_19940), ywdH (HC660_37010), aldX (HC660_39050).
* Chloroacetic acid => Glycolate. Chloroacetic acid + H2O <=> Glycolate + Hydrochloric acid (R05287, EC 3.8.1.2). Catalysed by 2-haloacid dehalogenase: pynN (HC660_07800).
* trans-3-Chloro-2-propene-1-ol => trans-3-Chloroallyl aldehyde. trans-3-Chloro-2-propene-1-ol + NAD+ <=> trans-3-Chloroallyl aldehyde + NADH + H+ (R05233, EC 1.1.1.1). Catalysed by S-(hydroxymethyl)glutathione dehydrogenase / alcohol dehydrogenase: adhB (HC660_09330).
* trans-3-Chloroallyl aldehyde => trans-3-Chloroacrylic acid. trans-3-Chloroallyl aldehyde + H2O <=> trans-3-Chloroacrylic acid + 2 H+ (R05237, EC 1.2.1.3). Catalysed by aldehyde dehydrogenase (NAD+): dhaS, ywdH, aldX.
* cis-3-Chloro-2-propene-1-ol => cis-3-Chloroallyl aldehyde. cis-3-Chloro-2-propene-1-ol + NAD+ <=> cis-3-Chloroallyl aldehyde + NADH + H+ (R05234, EC 1.1.1.1). Catalysed by S-(hydroxymethyl)glutathione dehydrogenase / alcohol dehydrogenase: adhB.
* cis-3-Chloroallyl aldehyde => cis-3-Chloroacrylic acid. cis-3-Chloroallyl aldehyde + H2O <=> cis-3-Chloroacrylic acid + 2 H+ (R05238, EC 1.2.1.3). Catalysed by aldehyde dehydrogenase (NAD+): dhaS, ywdH, aldX.
